Organism: Thermomonas carbonis. Proteins placed by automatic annotation (unreviewed entries).

Sub-pathway: L-seryl-tRNA(Sec) from L-serine and tRNA(Sec)
Step 1 of 1: serine--tRNA ligase (EC 6.1.1.11). Genes: serS (H9L16_11575, A0A7G9SN87)
  tRNA(Ser) + L-serine + ATP = L-seryl-tRNA(Ser) + AMP + diphosphate + H(+) [RHEA:12292]
  tRNA(Sec) + L-serine + ATP = L-seryl-tRNA(Sec) + AMP + diphosphate + H(+) [RHEA:42580]

Pathway: selenocysteinyl-tRNA(Sec) biosynthesis (aminoacyl-trna biosynthesis) in Thermomonas carbonis.
